Pathway: Sulfur relay system - Planococcus maritimus
KEGG pathway pmat04122
Organism: Planococcus maritimus (Prokaryotes > Bacteria > Bacilli > Planococcus)
Genes are placed on KEGG's reference pathway by orthology. The organism may not use every step.
Only part of this genome's gene assignments is listed here.
Class: Genetic Information Processing > Folding, sorting and degradation

Interactions and regulation (reference wiring, genes placed by orthology)
  Key: -> activation, -| inhibition, => induced expression, =| repressed expression, --- binding, -+- dissociation, ..> indirect effect, -/- lost interaction, ... state change.
  BBI11_04815 [iscS]/BBI11_07290 [iscS]/BBI11_08050 [iscS] -> BBI11_04765 [TST]/BBI11_09955 [TST]
  BBI11_04815 [iscS]/BBI11_07290 [iscS]/BBI11_08050 [iscS] -> BBI11_07295 [thiI]

Genes
  BBI11_08055: tRNA 2-thiouridine(34) synthase MnmA [K00566; EC 2.8.1.13]
  BBI11_04765: sulfurtransferase [K01011; EC 2.8.1.1, 2.8.1.2]
  BBI11_09955: sulfurtransferase [K01011; EC 2.8.1.1, 2.8.1.2]
  BBI11_07295: tRNA 4-thiouridine(8) synthase ThiI [K03151; EC 2.8.1.4]
  BBI11_04815: cysteine desulfurase [K04487; EC 2.8.1.7]
  BBI11_07290: aminotransferase class V [K04487; EC 2.8.1.7]
  BBI11_08050: cysteine desulfurase NifS [K04487; EC 2.8.1.7]
